Organism: Trichloromonas acetexigens. Proteins placed by automatic annotation (unreviewed entries).

Other members. Genes: FL622_15170 (A0A550J6D6)

Pathway: phosphatidylglycerol biosynthesis (phospholipid metabolism) in Trichloromonas acetexigens.
